A KEGG organism pathway
Organism: Paenibacillus polygoni (Prokaryotes > Bacteria > Bacilli > Paenibacillus)
Genes are placed on KEGG's reference pathway by orthology. The organism may not use every step.

Reaction sequence 1
1. L-Glutamate => N-Acetyl-L-glutamate. Acetyl-CoA + L-Glutamate <=> CoA + N-Acetyl-L-glutamate (R00259, EC 2.3.1.1). Catalysed by amino-acid N-acetyltransferase: QPK24_18250; glutamate N-acetyltransferase / amino-acid N-acetyltransferase: argJ (QPK24_21565); N-acetylglutamate synthase: QPK24_06795.
2. N-Acetyl-L-glutamate => N-Acetyl-L-glutamate 5-phosphate. ATP + N-Acetyl-L-glutamate <=> ADP + N-Acetyl-L-glutamate 5-phosphate (R02649, EC 2.7.2.8). Catalysed by acetylglutamate kinase: argB (QPK24_21560).
3. N-Acetyl-L-glutamate 5-phosphate => N-Acetyl-L-glutamate 5-semialdehyde. N-Acetyl-L-glutamate 5-semialdehyde + Orthophosphate + NADP+ <=> N-Acetyl-L-glutamate 5-phosphate + NADPH + H+ (R03443, EC 1.2.1.38). Catalysed by N-acetyl-gamma-glutamyl-phosphate reductase: argC (QPK24_21570).
4. N-Acetyl-L-glutamate 5-semialdehyde => N-Acetylornithine. N-Acetylornithine + 2-Oxoglutarate <=> N-Acetyl-L-glutamate 5-semialdehyde + L-Glutamate (R02283, EC 2.6.1.11). Catalysed by acetylornithine/N-succinyldiaminopimelate aminotransferase: QPK24_21555.
5. N-Acetylornithine <=> L-Ornithine. N-Acetylornithine + L-Glutamate <=> L-Ornithine + N-Acetyl-L-glutamate (R02282, EC 2.3.1.35). Catalysed by glutamate N-acetyltransferase / amino-acid N-acetyltransferase: argJ.

Reaction sequence 2
1. Carbamoyl phosphate + L-Ornithine => L-Citrulline. Carbamoyl phosphate + L-Ornithine <=> Orthophosphate + L-Citrulline (R01398, EC 2.1.3.3). Catalysed by ornithine carbamoyltransferase: argF (QPK24_21550).
2. L-Citrulline + L-Aspartate => N-(L-Arginino)succinate. ATP + L-Citrulline + L-Aspartate <=> AMP + Diphosphate + N-(L-Arginino)succinate (R01954, EC 6.3.4.5). Catalysed by argininosuccinate synthase: QPK24_21545.
3. N-(L-Arginino)succinate => L-Arginine + Fumarate. N-(L-Arginino)succinate <=> Fumarate + L-Arginine (R01086, EC 4.3.2.1). Catalysed by argininosuccinate lyase: argH (QPK24_21540).

Reaction sequence 3 (genes listed for only part of it)
1. Ammonia => L-Glutamine. ATP + L-Glutamate + Ammonia <=> ADP + Orthophosphate + L-Glutamine (R00253, EC 6.3.1.2). Catalysed by glutamine synthetase: glnA (QPK24_07355), glnA (QPK24_15700).
2. L-Glutamine => Carbamoyl phosphate. 2 ATP + L-Glutamine + HCO3- + H2O <=> 2 ADP + Orthophosphate + L-Glutamate + Carbamoyl phosphate (R00575, EC 6.3.5.5). Catalysed by carbamoyl-phosphate synthase large subunit: carB (QPK24_17710); carbamoyl-phosphate synthase small subunit: carA (QPK24_17715).
3. Carbamoyl phosphate => L-Citrulline. Reaction R01398 (argF), as in step 1 of reaction sequence 2.
4. L-Citrulline => N-(L-Arginino)succinate. Reaction R01954 (QPK24_21545), as in step 2 of reaction sequence 2.
5. N-(L-Arginino)succinate => L-Arginine. Reaction R01086 (argH), as in step 3 of reaction sequence 2.
6. L-Arginine => CO2 + Ammonia. Reaction R13308. No gene is listed for this step.

Further reactions
- L-Arginine => L-Ornithine + Urea. L-Arginine + H2O <=> L-Ornithine + Urea (R00551, EC 3.5.3.1). Catalysed by arginase: rocF (QPK24_14515).
- L-Glutamate <=> Ammonia. L-Glutamate + NADP+ + H2O <=> 2-Oxoglutarate + Ammonia + NADPH + H+ (R00248, EC 1.4.1.4). Catalysed by glutamate dehydrogenase (NADP+): gdhA (QPK24_06410).
- L-Arginine <=> L-Citrulline. 2 L-Arginine + 3 Reduced flavodoxin + 4 Oxygen <=> 2 L-Citrulline + 2 Nitric oxide + 3 Oxidized flavodoxin + 4 H2O (R11711, EC 1.14.14.47). Catalysed by nitric-oxide synthase, bacterial: QPK24_22335.
- L-Glutamine => Ammonia. L-Glutamine + H2O <=> L-Glutamate + Ammonia (R00256, EC 3.5.1.2, 6.3.5.5). Catalysed by glutaminase: glsA (QPK24_10575); carbamoyl-phosphate synthase large subunit: carB; carbamoyl-phosphate synthase small subunit: carA; phosphoribosylformylglycinamidine synthase subunit PurQ / glutaminase: purQ (QPK24_03140).
- Urea => Ammonia + HCO3-. Urea + 2 H2O <=> HCO3- + 2 Ammonia (R13420, EC 3.5.1.5). Catalysed by urease subunit alpha: ureC (QPK24_14870); urease subunit beta: QPK24_14875; urease subunit gamma: QPK24_14880.

This pathway is Arginine biosynthesis - Paenibacillus polygoni.
KEGG pathway ppog00220
Class: Metabolism > Amino acid metabolism

Modules complete in this genome
- Ornithine biosynthesis, glutamate => ornithine (M00028)
- Arginine biosynthesis, ornithine => arginine (M00844)
